# Protein biosynthesis > organelle machinery > plastidial ribosome > large ribosomal subunit proteome > component psRPL21

Organism: Triticum aestivum
Source: MapMan bin assignment (PLAZA 5.0)

Genes assigned to this bin (3):
- LOC123137054 (50S ribosomal protein L21, chloroplastic)
- LOC123144416 (50S ribosomal protein L21, chloroplastic)
- LOC123127406 (50S ribosomal protein L21, chloroplastic)

Identifier: 17.7.2.1.19
Parent bin: Protein biosynthesis > organelle machinery > plastidial ribosome > large ribosomal subunit proteome
